NAD biosynthesis I (from aspartate)

Organism: Brassica rapa FPsc
Source: Brapa_FPscCyc table of 20180702 (computationally predicted pathway/genome database)

Identifier: PYRIDNUCSYN-PWY
Synonyms: nicotinamide adenine dinucleotide biosynthesis
Pathway class: NAD Biosynthesis
Evidence in the reference record: experimental

Summary (from the reference record of this pathway):
General background Nicotinamide adenine dinucleotide (NAD) and its phosphorylated derivative, nicotinamide adenine dinucleotide phosphate (NADP) are two of the most important coenzymes in redox reactions in the cell. Generally, NAD is involved in catabolic reactions, while NADP is involved in anabolic reactions. Because of the positive charge on the nitrogen atom in the nicotinamide ring, the oxidized forms of these compounds are often depicted as NAD+ and NADP+, respectively. Most oxidation reactions in cells are accomplished by the removal of hydrogen atoms. In reactions where NAD or NADP participate, two hydrogen atoms are typically removed from the substrate. During the reduction of NAD+ (or NADP+) the molecule acquires two electrons and one proton, while the second proton is released into the medium. Thus a typical reaction involving NAD is in the form: NAD+ + 2H -> NADH + H+ Additional roles for NAD in the cell have been suggested, including involvement in transcriptional regulation, longevity, and age-associated diseases. In yeast, it has been shown that NAD affects longevity and transcriptional silencing through the regulation of the Sir2p family of NAD-dependent deacetylases [PMID 12648681, 14724176]. NAD is synthesized via two major pathway families in both prokaryotic and eukaryotic systems; the de novo pathway, and the salvage pathway. About this pathway As a general rule, most prokaryotes utilize the aspartate de novo pathway, in which the nicotinate moiety of NAD is synthesized from aspartate [PMID 11153263], while in eukaryotes, the de novo pathway starts with tryptophan [PMID 12062417] (NAD de novo biosynthesis II (from tryptophan)). The first attempt to elucidate a procaryotic pathway to NAD was reported by Ortega and Brown in 1960 [PMID 13731310]. They implicated (incorrectly) glycerol and a dicarboxylic acid as precursors in the synthesis of the pyridine ring of NAD in E. coli. Subsequent work by Chandler et al. [PMID 4321550] established that L-aspartate is the dicarboxylic acid precursor. Suzuki et al., in 1973, established that the three carbon precursor is dihydroxyacetone phosphate (DHAP) and not glycerol [PMID 4351074]. In addition, Andreoli et al demonstrated that quinolinate was a key intermediate in this pathway [PMID 14013029]. Eventually it became clear that quinolinate is indeed a precursor, not only in this pathway, but in all known NAD biosynthetic pathways. In plants: In plants current evidence strongly supports the NAD biosynthetic route from L-aspartate. However, the finding of gene homologs encoding enzymes of the early steps in the kynurenine pathway (NAD de novo biosynthesis II (from tryptophan) in the genome sequence of rice (Oryza sativa) does not rule out this pathway in monocotyledones and remains to be further investigated [PMID 16698895] [PMID 14977569]. The genome of the dicotyledonous plant Arabidopsis thaliana contains homologs to all genes that encode enzymatic steps in the corresponding bacterial pathway (this pathway). Many of those homologous sequences are found in cDNA databases [PMID 14593172] which indicates their transcription and functional role as protein encoding genes. The first reaction is the conversion of L-aspartate to iminoaspartate catalyzed by the L-aspartate oxidase (AO). This enzyme has been partially purified from cotton [PMID 6338879]. The cDNA has also been isolated from Arabidopsis thaliana and its molecular function confirmed through functional complementation of L-aspartate oxidase deficient E. coli mutants (nadB-) [PMID 16698895]. It should be pointed out that the catalyzed reaction differs from the enzyme of the same name, assigned to EC 1.4.3.16, which deaminates L-aspartate forming oxaloacetate and NH3. Comparable to the L-aspartate oxidase of Arabidopsis thaliana the quinolinate synthase (QS) of this plant has been identified using a genomic approach. It could be demonstrated that the recombinant protein complemented quinolinate synthase deficient E. coli mutants (nadA-) as well as the embryo-lethal phenotype of the homozygous allele in Arabidopsis [PMID 16698895]. The third reaction in the early steps of NAD biosynthesis from L-aspartate is catalyzed by quinolinate phosphoribosyltransferase (QPRtase) which has been isolated and characterized from different plants [PMID 4422841] [PMID 11198422] [PMID 16698895]. The enzyme catalyzes the formation of nicotinate mononucleotide (NaMN) the first intermediate that is also a component of the NAD recycling cycle [PMID 16714307]. The activity of the last two enzymes of the pathway, nicotinic-acid mononucleotide adenylyltransferase (NaMN-AT) and NAD synthase (NAD-S) has been determined in tobacco. For Arabidopsis thaliana those enzymes have been shown to exist as homologs in the genome, each of them encoded by a single gene [PMID 16698895] [PMID 14977569] but their biochemical function remains to be confirmed.

Reactions in order:
1. L-aspartate + dioxygen => H+ + 2-iminosuccinate + hydrogen peroxide (EC 1.4.3.16; L-ASPARTATE-OXID-RXN)
   enzyme: L-aspartate oxidase, encoded by Brara.J01998
2. 2-iminosuccinate + glycerone phosphate => quinolinate + 2 H2O + phosphate (EC 2.5.1.72; QUINOLINATE-SYNTHA-RXN)
   enzyme: quinolinate synthase, encoded by Brara.J00660
3. 5-phospho-α-D-ribose 1-diphosphate + quinolinate + 2 H+ => β-nicotinate D-ribonucleotide + diphosphate + CO2 (EC 2.4.2.19; QUINOPRIBOTRANS-RXN)
   enzyme: quinolinate phosphoribosyltransferase (decarboxylating), encoded by Brara.B03039, Brara.F03490
4. β-nicotinate D-ribonucleotide + ATP + H+ => nicotinate adenine dinucleotide + diphosphate (EC 2.7.7.18; NICONUCADENYLYLTRAN-RXN)
   enzyme: nicotinate-mononucleotide adenylyltransferase, encoded by Brara.J01021, Brara.K01062
5. ammonium + ATP + nicotinate adenine dinucleotide => H+ + AMP + diphosphate + NAD+ (EC 6.3.1.5; NAD-SYNTH-NH3-RXN)
   no enzyme is linked to this step in the database
6. ATP + nicotinate adenine dinucleotide + L-glutamine + H2O => H+ + L-glutamate + AMP + diphosphate + NAD+ (EC 6.3.5.1; NAD-SYNTH-GLN-RXN)
   enzyme: NAD+ synthetase, glutamine dependent, encoded by Brara.F00052, Brara.H00086
   follows step 4

Genes (8): Brara.J01998, Brara.J00660, Brara.B03039, Brara.F03490, Brara.J01021, Brara.K01062, Brara.F00052, Brara.H00086
